Carbon fixation in photosynthetic organisms - Streptomyces camelliae
KEGG pathway scaj00710
Organism: Streptomyces camelliae (Prokaryotes > Bacteria > Actinomycetota > Streptomyces)
The steps and any description are KEGG's general ones. This genome's genes are matched to them by orthology.
Class: Metabolism > Energy metabolism

[CAM (Crassulacean acid metabolism), dark (module M00168, complete in this genome)]
1. Phosphoenolpyruvate + CO2 => Oxaloacetate. Orthophosphate + Oxaloacetate <=> H2O + Phosphoenolpyruvate + CO2 (R00345, EC 4.1.1.31). Catalysed by phosphoenolpyruvate carboxylase: ppc (O1G22_24790).
2. Oxaloacetate => (S)-Malate. (S)-Malate + NAD+ <=> Oxaloacetate + NADH + H+ (R00342, EC 1.1.1.37). Catalysed by malate dehydrogenase: O1G22_16380.

[Reductive pentose phosphate cycle (Calvin cycle) (module M00165, partly present)]
1. CO2 + D-Ribulose 1,5-bisphosphate => 3-Phospho-D-glycerate. Reaction R00024. No gene is listed for this step.
2. 3-Phospho-D-glycerate => 3-Phospho-D-glyceroyl phosphate. ATP + 3-Phospho-D-glycerate <=> ADP + 3-Phospho-D-glyceroyl phosphate (R01512, EC 2.7.2.3). Catalysed by phosphoglycerate kinase: O1G22_31725.
3. 3-Phospho-D-glyceroyl phosphate => D-Glyceraldehyde 3-phosphate. D-Glyceraldehyde 3-phosphate + Orthophosphate + NAD+ <=> 3-Phospho-D-glyceroyl phosphate + NADH + H+ (R01061, EC 1.2.1.12). Catalysed by glyceraldehyde 3-phosphate dehydrogenase (phosphorylating): gap (O1G22_03730), gap (O1G22_31720), O1G22_38540.
4. D-Glyceraldehyde 3-phosphate <=> Glycerone phosphate (R01015, EC 5.3.1.1). Catalysed by triosephosphate isomerase (TIM): tpiA (O1G22_31730).
5. D-Glyceraldehyde 3-phosphate + Glycerone phosphate => D-Fructose 1,6-bisphosphate. D-Fructose 1,6-bisphosphate <=> Glycerone phosphate + D-Glyceraldehyde 3-phosphate (R01068, EC 4.1.2.13). Catalysed by fructose-bisphosphate aldolase, class II: fbaA (O1G22_19490), O1G22_36905, O1G22_41110.
6. D-Fructose 1,6-bisphosphate => D-Fructose 6-phosphate. D-Fructose 1,6-bisphosphate + H2O <=> D-Fructose 6-phosphate + Orthophosphate (R00762, EC 3.1.3.11). Catalysed by fructose-1,6-bisphosphatase II: glpX (O1G22_15355).
7. D-Fructose 6-phosphate + D-Glyceraldehyde 3-phosphate <=> D-Erythrose 4-phosphate + D-Xylulose 5-phosphate (R01067, EC 2.2.1.1). Catalysed by transketolase: O1G22_06790, tkt (O1G22_07390), O1G22_08050, tkt (O1G22_31815), O1G22_44235, O1G22_44240.
8. D-Erythrose 4-phosphate + Glycerone phosphate => Sedoheptulose 1,7-bisphosphate. Sedoheptulose 1,7-bisphosphate <=> Glycerone phosphate + D-Erythrose 4-phosphate (R01829, EC 4.1.2.13). Catalysed by fructose-bisphosphate aldolase, class II: fbaA, O1G22_36905, O1G22_41110.
9. From the product of step 7: D-Erythrose 4-phosphate + D-Fructose 6-phosphate => Sedoheptulose 7-phosphate + D-Glyceraldehyde 3-phosphate. Sedoheptulose 7-phosphate + D-Glyceraldehyde 3-phosphate <=> D-Erythrose 4-phosphate + D-Fructose 6-phosphate (R08575, EC 2.2.1.2). Catalysed by transaldolase: tal (O1G22_07395), tal (O1G22_31810).
10. From the product of step 8: Sedoheptulose 1,7-bisphosphate => Sedoheptulose 7-phosphate. Reaction R01845. No gene is listed for this step.
11. Sedoheptulose 7-phosphate + D-Glyceraldehyde 3-phosphate <=> D-Ribose 5-phosphate + D-Xylulose 5-phosphate (R01641, EC 2.2.1.1). Catalysed by transketolase: O1G22_06790, tkt, O1G22_08050, O1G22_44235, O1G22_44240.
12. D-Ribose 5-phosphate <=> D-Ribulose 5-phosphate (R01056, EC 5.3.1.6). Catalysed by ribose 5-phosphate isomerase B: O1G22_27875, O1G22_37480.
13. From the product of step 11: D-Xylulose 5-phosphate => D-Ribulose 5-phosphate. D-Ribulose 5-phosphate <=> D-Xylulose 5-phosphate (R01529, EC 5.1.3.1). Catalysed by ribulose-phosphate 3-epimerase: rpe (O1G22_34445).
14. D-Ribulose 5-phosphate => D-Ribulose 1,5-bisphosphate. Reaction R01523. No gene is listed for this step.

[Further reactions]
Pyruvate => Phosphoenolpyruvate. ATP + Pyruvate + Orthophosphate <=> AMP + Phosphoenolpyruvate + Diphosphate (R00206, EC 2.7.9.1). Catalysed by pyruvate, orthophosphate dikinase: ppdK (O1G22_28580), ppdK (O1G22_40420).

[Modules complete in this genome]
CAM (Crassulacean acid metabolism), dark (M00168)
